Organism: Pseudochryseolinea flava. Proteins placed by automatic annotation (unreviewed entries).

Member: phosphatidylglycerol--prolipoprotein diacylglyceryl transferase (EC 2.5.1.145). Genes: lgt (DQQ10_22670, A0A364XZF3), lgt (DQQ10_18355, A0A364Y1B8), lgt (DQQ10_09335, A0A364Y4X9)
  L-cysteinyl-[prolipoprotein] + a 1,2-diacyl-sn-glycero-3-phospho-(1'-sn-glycerol) = an S-1,2-diacyl-sn-glyceryl-L-cysteinyl-[prolipoprotein] + sn-glycerol 1-phosphate + H(+) [RHEA:56712]

Pathway: lipoprotein biosynthesis (diacylglyceryl transfer) (protein modification) in Pseudochryseolinea flava.
